Pathway: Phenylalanine, tyrosine and tryptophan biosynthesis - Campylobacter fetus subsp. venerealis 84-112
KEGG pathway cfz00400
Organism: Campylobacter fetus subsp. venerealis 84-112 (Prokaryotes > Bacteria > Campylobacterota > Campylobacter)
Derived from the reference map by orthology, which does not show that the pathway is active here.
Class: Metabolism > Amino acid metabolism

## Shikimate pathway, phosphoenolpyruvate + erythrose-4P => chorismate (module M00022, complete in this genome)
1. Phosphoenolpyruvate + D-Erythrose 4-phosphate => 2-Dehydro-3-deoxy-D-arabino-heptonate 7-phosphate. Phosphoenolpyruvate + D-Erythrose 4-phosphate + H2O <=> 2-Dehydro-3-deoxy-D-arabino-heptonate 7-phosphate + Orthophosphate (R01826, EC 2.5.1.54). Catalysed by 3-deoxy-7-phosphoheptulonate synthase: CSG_6610.
2. 2-Dehydro-3-deoxy-D-arabino-heptonate 7-phosphate => 3-Dehydroquinate. 2-Dehydro-3-deoxy-D-arabino-heptonate 7-phosphate <=> 3-Dehydroquinate + Orthophosphate (R03083, EC 4.2.3.4). Catalysed by 3-dehydroquinate synthase: CSG_11350.
3. 3-Dehydroquinate <=> 3-Dehydroshikimate. 3-Dehydroquinate <=> 3-Dehydroshikimate + H2O (R03084, EC 4.2.1.10). Catalysed by 3-dehydroquinate dehydratase II: CSG_16400.
4. 3-Dehydroshikimate <=> Shikimate. Shikimate + NADP+ <=> 3-Dehydroshikimate + NADPH + H+ (R02413, EC 1.1.1.25). Catalysed by shikimate dehydrogenase: CSG_8550.
5. Shikimate => Shikimate 3-phosphate. ATP + Shikimate <=> ADP + Shikimate 3-phosphate (R02412, EC 2.7.1.71). Catalysed by shikimate kinase: CSG_14800.
6. Shikimate 3-phosphate <=> 5-O-(1-Carboxyvinyl)-3-phosphoshikimate. Phosphoenolpyruvate + Shikimate 3-phosphate <=> Orthophosphate + 5-O-(1-Carboxyvinyl)-3-phosphoshikimate (R03460, EC 2.5.1.19). Catalysed by 3-phosphoshikimate 1-carboxyvinyltransferase: CSG_13990.
7. 5-O-(1-Carboxyvinyl)-3-phosphoshikimate => Chorismate. 5-O-(1-Carboxyvinyl)-3-phosphoshikimate <=> Chorismate + Orthophosphate (R01714, EC 4.2.3.5). Catalysed by chorismate synthase: CSG_18710.

## Tryptophan biosynthesis, chorismate => tryptophan (module M00023, complete in this genome)
1. Chorismate => Anthranilate. Chorismate + Ammonia <=> Anthranilate + Pyruvate + H2O (R00985, EC 4.1.3.27). Catalysed by anthranilate synthase component I: CSG_4300; anthranilate synthase/phosphoribosyltransferase: CSG_4310. Alternatively: Chorismate + L-Glutamine <=> Anthranilate + Pyruvate + L-Glutamate (R00986, EC 4.1.3.27). Catalysed by anthranilate synthase component I: CSG_4300; anthranilate synthase/phosphoribosyltransferase: CSG_4310.
2. Anthranilate <=> N-(5-Phospho-D-ribosyl)anthranilate. N-(5-Phospho-D-ribosyl)anthranilate + Diphosphate <=> Anthranilate + 5-Phospho-alpha-D-ribose 1-diphosphate (R01073, EC 2.4.2.18). Catalysed by anthranilate synthase/phosphoribosyltransferase: CSG_4310.
3. N-(5-Phospho-D-ribosyl)anthranilate <=> 1-(2-Carboxyphenylamino)-1-deoxy-D-ribulose 5-phosphate (R03509, EC 5.3.1.24). Catalysed by phosphoribosylanthranilate isomerase: CSG_4320.
4. 1-(2-Carboxyphenylamino)-1-deoxy-D-ribulose 5-phosphate <=> Indoleglycerol phosphate. 1-(2-Carboxyphenylamino)-1-deoxy-D-ribulose 5-phosphate <=> Indoleglycerol phosphate + CO2 + H2O (R03508, EC 4.1.1.48). Catalysed by indole-3-glycerol phosphate synthase: CSG_6680.
5. Indoleglycerol phosphate <=> L-Tryptophan. L-Serine + Indoleglycerol phosphate <=> L-Tryptophan + D-Glyceraldehyde 3-phosphate + H2O (R02722, EC 4.2.1.20). Catalysed by tryptophan synthase alpha chain: CSG_4340; tryptophan synthase beta chain: CSG_4330.

## Tyrosine biosynthesis, chorismate => HPP => tyrosine (module M00025, partly present)
1. Chorismate <=> Prephenate (R01715, EC 5.4.99.5). Catalysed by chorismate mutase / prephenate dehydratase: CSG_3510.
2. Prephenate <=> 3-(4-Hydroxyphenyl)pyruvate. Prephenate + NAD+ <=> 3-(4-Hydroxyphenyl)pyruvate + CO2 + NADH + H+ (R01728, EC 1.3.1.12). Catalysed by prephenate dehydrogenase: CSG_16350.
3. 3-(4-Hydroxyphenyl)pyruvate <=> L-Tyrosine. L-Tyrosine + 2-Oxoglutarate <=> 3-(4-Hydroxyphenyl)pyruvate + L-Glutamate (R00734, EC 2.6.1.1, 2.6.1.9). Catalysed by aspartate aminotransferase: CSG_10950; histidinol-phosphate aminotransferase: CSG_3500.

## Further reactions
* Prephenate => Phenylpyruvate. Prephenate <=> Phenylpyruvate + H2O + CO2 (R01373, EC 4.2.1.51). Catalysed by chorismate mutase / prephenate dehydratase: CSG_3510.
* Phenylpyruvate <=> L-Phenylalanine. L-Phenylalanine + 2-Oxoglutarate <=> Phenylpyruvate + L-Glutamate (R00694, EC 2.6.1.1, 2.6.1.9). Catalysed by aspartate aminotransferase: CSG_10950; histidinol-phosphate aminotransferase: CSG_3500.
* L-Arogenate => L-Phenylalanine. L-Arogenate <=> L-Phenylalanine + H2O + CO2 (R00691, EC 4.2.1.51). Catalysed by chorismate mutase / prephenate dehydratase: CSG_3510.
* Indoleglycerol phosphate <=> Indole. Indoleglycerol phosphate <=> Indole + D-Glyceraldehyde 3-phosphate (R02340, EC 4.2.1.20). Catalysed by tryptophan synthase alpha chain: CSG_4340; tryptophan synthase beta chain: CSG_4330.
* Indole => L-Tryptophan. L-Serine + Indole <=> L-Tryptophan + H2O (R00674, EC 4.2.1.20). Catalysed by tryptophan synthase alpha chain: CSG_4340; tryptophan synthase beta chain: CSG_4330.

## Compounds on the reference map, across all species
Phosphoenolpyruvate; L-Tryptophan; L-Phenylalanine; L-Tyrosine; Anthranilate; 5-Phospho-alpha-D-ribose 1-diphosphate; Phenylpyruvate; 3,4-Dihydroxybenzoate; Chorismate; Prephenate; D-Erythrose 4-phosphate; Quinate; D-Fructose 1,6-bisphosphate; L-Aspartate 4-semialdehyde; Indole; Shikimate; 3-Hydroxybenzoate; L-Arogenate; 3-Dehydroquinate; D-Fructose 1-phosphate; 3-(4-Hydroxyphenyl)pyruvate; 5-O-(1-Carboxyvinyl)-3-phosphoshikimate; 1-(2-Carboxyphenylamino)-1-deoxy-D-ribulose 5-phosphate; 3-Dehydroshikimate; Shikimate 3-phosphate; Indoleglycerol phosphate; N-(5-Phospho-D-ribosyl)anthranilate; 2-Dehydro-3-deoxy-D-arabino-heptonate 7-phosphate; 6-Deoxy-5-ketofructose 1-phosphate; 2-Amino-3,7-dideoxy-D-threo-hept-6-ulosonic acid; L-Homophenylalanine; 2-Oxo-4-phenylbutyric acid; 2-Benzylmalic acid; 3-Benzylmalic acid; (4R,5R)-4,5-Dihydroxycyclohexa-1(6),2-diene-1-carboxylate

## Modules complete in this genome
* Shikimate pathway, phosphoenolpyruvate + erythrose-4P => chorismate (M00022)
* Tryptophan biosynthesis, chorismate => tryptophan (M00023)

## Related pathways
* Glycolysis / Gluconeogenesis; Pentose phosphate pathway; Ubiquinone and other terpenoid-quinone biosynthesis; Tyrosine metabolism; Phenylalanine metabolism; Tryptophan metabolism; Carbon fixation by Calvin cycle; Folate biosynthesis
